AGORA2 Bacteroides ovatus ERR2221136: Terpenoid backbone biosynthesis
Organism: Bacteroides ovatus ERR2221136
12 reactions and 8 genes.

1. 1-deoxy-D-xylulose 5-phosphate synthase (DXPS), EC 4.1.3.37
   Glyceraldehyde 3-phosphate + proton + Pyruvate → Carbon dioxide + 1-deoxy-D-xylulose 5-phosphate  (cytosol)
   Genes: ERR2221136.contigs.RAST.CDS.2855 or ERR2221136.contigs.RAST.CDS.3883

2. 1-deoxy-D-xylulose reductoisomerase, reversible (DXPRIr), EC 1.1.1.267
   1-deoxy-D-xylulose 5-phosphate + proton + Nicotinamide adenine dinucleotide phosphate - reduced ⇌ 2-C-methyl-D-erythritol 4-phosphate + Nicotinamide adenine dinucleotide phosphate  (cytosol)
   Genes: ERR2221136.contigs.RAST.CDS.3991

3. 2-C-methyl-D-erythritol 4-phosphate cytidylyltransferase (MEPCT), EC 2.7.7.60
   2-C-methyl-D-erythritol 4-phosphate + CTP + proton → 4-(cytidine 5-diphospho)-2-C-methyl-D-erythritol + Diphosphate  (cytosol)
   Genes: ERR2221136.contigs.RAST.CDS.3019

4. 4-(cytidine 5-diphospho)-2-C-methyl-D-erythritol kinase (CDPMEK), EC 2.7.1.148
   4-(cytidine 5-diphospho)-2-C-methyl-D-erythritol + ATP → 2-phospho-4-(cytidine 5-diphospho)-2-C-methyl-D-erythritol + ADP + proton  (cytosol)
   Genes: ERR2221136.contigs.RAST.CDS.1135

5. 2-C-methyl-D-erythritol 2,4-cyclodiphosphate synthase (MECDPS), EC 4.6.1.12
   2-phospho-4-(cytidine 5-diphospho)-2-C-methyl-D-erythritol → 2-C-methyl-D-erythritol 2,4-cyclodiphosphate + CMP  (cytosol)
   Genes: ERR2221136.contigs.RAST.CDS.3049

6. 2C-methyl-D-erythritol 2,4 cyclodiphosphate dehydratase (MECDPDH2), EC 1.17.7.1
   2-C-methyl-D-erythritol 2,4-cyclodiphosphate + Nicotinamide adenine dinucleotide - reduced → 1-hydroxy-2-methyl-2-(E)-butenyl 4-diphosphate + Water + Nicotinamide adenine dinucleotide  (cytosol)
   Genes: ERR2221136.contigs.RAST.CDS.1676

7. 1-hydroxy-2-methyl-2-(E)-butenyl 4-diphosphate reductase (dmpp) (DMPPS), EC 1.17.1.2
   1-hydroxy-2-methyl-2-(E)-butenyl 4-diphosphate + proton + Nicotinamide adenine dinucleotide - reduced → Dimethylallyl diphosphate + Water + Nicotinamide adenine dinucleotide  (cytosol)
   Genes: ERR2221136.contigs.RAST.CDS.4103

8. 4-hydroxy-3-methylbut-2-enyl diphosphate reductase (NADP), reversible (DMPPS2r), EC 1.17.1.2
   1-hydroxy-2-methyl-2-(E)-butenyl 4-diphosphate + proton + Nicotinamide adenine dinucleotide phosphate - reduced ⇌ Dimethylallyl diphosphate + Water + Nicotinamide adenine dinucleotide phosphate  (cytosol)
   Genes: ERR2221136.contigs.RAST.CDS.4103

9. 1-hydroxy-2-methyl-2-(E)-butenyl 4-diphosphate reductase (ipdp) (IPDPS), EC 1.17.1.2
   1-hydroxy-2-methyl-2-(E)-butenyl 4-diphosphate + proton + Nicotinamide adenine dinucleotide - reduced → Water + Isopentenyl diphosphate + Nicotinamide adenine dinucleotide  (cytosol)
   Genes: ERR2221136.contigs.RAST.CDS.4103

10. all-trans-Heptaprenyltransferase (HETT), EC 2.5.1.90
   all-trans-Heptaprenyl diphosphate + Isopentenyl diphosphate → all-trans-Octaprenyl diphosphate + Diphosphate  (cytosol)

11. prenyl transferase (PREN), EC 2.5.1.30
   Farnesyl diphosphate + 4 Isopentenyl diphosphate → all-trans-Heptaprenyl diphosphate + 4 Diphosphate  (cytosol)

12. isopentenyl-diphosphateNAD(P)+ oxidoreductase (IPDPS2), EC 1.17.1.2
   1-hydroxy-2-methyl-2-(E)-butenyl 4-diphosphate + proton + Nicotinamide adenine dinucleotide phosphate - reduced → Water + Isopentenyl diphosphate + Nicotinamide adenine dinucleotide phosphate  (cytosol)
   Genes: ERR2221136.contigs.RAST.CDS.4103

Genes: ERR2221136.contigs.RAST.CDS.1135, ERR2221136.contigs.RAST.CDS.4103, ERR2221136.contigs.RAST.CDS.3991, ERR2221136.contigs.RAST.CDS.2855, ERR2221136.contigs.RAST.CDS.3883, ERR2221136.contigs.RAST.CDS.1676, ERR2221136.contigs.RAST.CDS.3049, ERR2221136.contigs.RAST.CDS.3019